A KEGG organism pathway
Organism: Drosophila melanogaster (fruit fly) (Eukaryotes > Animals > Insects > Diptera)
Derived from the reference map by orthology, which does not show that the pathway is active here.

## Reaction sequence 1
1) Propanoyl-CoA <=> Propenoyl-CoA. Electron-transferring flavoprotein + Propanoyl-CoA <=> Reduced electron-transferring flavoprotein + Propenoyl-CoA (R04432, EC 1.3.8.1). Catalysed by butyryl-CoA dehydrogenase: Arc42 (Dmel_CG4703), CG4860 (Dmel_CG4860). Alternatively: Propanoyl-CoA + Oxygen <=> Propenoyl-CoA + Hydrogen peroxide (R12356, EC 1.3.3.6). Catalysed by acyl-CoA oxidase: CG17544 (Dmel_CG17544), CG4586 (Dmel_CG4586), ACOX1 (Dmel_CG5009), Acox3 (Dmel_CG9527), Acox57D-p (Dmel_CG9707), Acox57D-d (Dmel_CG9709).
2) Propenoyl-CoA <=> 3-Hydroxypropionyl-CoA. 3-Hydroxypropionyl-CoA <=> Propenoyl-CoA + H2O (R03045, EC 4.2.1.17). Catalysed by enoyl-CoA hydratase: Echs1 (Dmel_CG6543); enoyl-CoA hydratase / long-chain 3-hydroxyacyl-CoA dehydrogenase: Mtpalpha (Dmel_CG4389).
3) 3-Hydroxypropionyl-CoA <=> 3-Hydroxypropanoate. 3-Hydroxypropanoate + CoA <=> 3-Hydroxypropionyl-CoA + H2O (R03158, EC 3.1.2.4). Catalysed by 3-hydroxyisobutyryl-CoA hydrolase: Hibch (Dmel_CG5044).
4) 3-Hydroxypropanoate <=> 3-Oxopropanoate. 3-Hydroxypropanoate + NAD+ <=> 3-Oxopropanoate + NADH + H+ (R01608, EC 1.1.1.59). Catalysed by 3-hydroxyisobutyrate/3-hydroxypropionate dehydrogenase: CG15093 (Dmel_CG15093).
5) 3-Oxopropanoate => Acetyl-CoA. 3-Oxopropanoate + CoA + NAD+ <=> Acetyl-CoA + CO2 + NADH + H+ (R00705, EC 1.2.1.18, 1.2.1.27). Catalysed by malonate-semialdehyde dehydrogenase (acetylating) / methylmalonate-semialdehyde dehydrogenase: CG17896 (Dmel_CG17896). Alternatively: 3-Oxopropanoate + CoA + NADP+ <=> Acetyl-CoA + CO2 + NADPH + H+ (R00706, EC 1.2.1.18). Catalysed by malonate-semialdehyde dehydrogenase (acetylating) / methylmalonate-semialdehyde dehydrogenase: CG17896.

## Reaction sequence 2
1) Uracil <=> 5,6-Dihydrouracil. 5,6-Dihydrouracil + NADP+ <=> Uracil + NADPH + H+ (R00978, EC 1.3.1.2). Catalysed by dihydropyrimidine dehydrogenase (NADP+): su(r) (Dmel_CG2194).
2) 5,6-Dihydrouracil <=> 3-Ureidopropionate. 5,6-Dihydrouracil + H2O <=> 3-Ureidopropionate (R02269, EC 3.5.2.2). Catalysed by dihydropyrimidinase: CRMP (Dmel_CG1411).
3) 3-Ureidopropionate <=> beta-Alanine. 3-Ureidopropionate + H2O <=> beta-Alanine + CO2 + Ammonia (R00905, EC 3.5.1.6). Catalysed by beta-ureidopropionase: pyd3 (Dmel_CG3027).
4) New starting compound: Thymine => (R)-5,6-Dihydrothymine. (R)-5,6-Dihydrothymine + NADP+ <=> Thymine + NADPH + H+ (R01415, EC 1.3.1.2). Catalysed by dihydropyrimidine dehydrogenase (NADP+): su(r).
5) (R)-5,6-Dihydrothymine => (R)-3-Ureidoisobutyrate. (R)-5,6-Dihydrothymine + H2O <=> (R)-3-Ureidoisobutyrate (R03055, EC 3.5.2.2). Catalysed by dihydropyrimidinase: CRMP.
6) (R)-3-Ureidoisobutyrate => (R)-3-Amino-2-methylpropanoate. (R)-3-Ureidoisobutyrate + H2O <=> (R)-3-Amino-2-methylpropanoate + CO2 + Ammonia (R04666, EC 3.5.1.6). Catalysed by beta-ureidopropionase: pyd3.

## Further reactions
* beta-Alanine <=> 3-Oxopropanoate. beta-Alanine + 2-Oxoglutarate <=> 3-Oxopropanoate + L-Glutamate (R00908, EC 2.6.1.19). Catalysed by 4-aminobutyrate aminotransferase / (S)-3-amino-2-methylpropionate transaminase: Gabat (Dmel_CG7433).
* Carnosine => beta-Alanine + L-Histidine. Carnosine + H2O <=> beta-Alanine + L-Histidine (R01166, EC 3.4.13.18). Catalysed by cytosolic nonspecific dipeptidase: Cndp2 (Dmel_CG17337).
* L-Aspartate => beta-Alanine. L-Aspartate <=> beta-Alanine + CO2 (R00489, EC 4.1.1.11, 4.1.1.15). Catalysed by glutamate decarboxylase: Gad1 (Dmel_CG14994); sulfinoalanine decarboxylase / aspartate 1-decarboxylase: CG5618 (Dmel_CG5618), b (Dmel_CG7811).
* 3-Aminopropanal => beta-Alanine. 3-Aminopropanal + NAD+ + H2O <=> beta-Alanine + NADH + H+ (R00904, EC 1.2.1.3, 1.2.1.5). Catalysed by aldehyde dehydrogenase (NAD+): CG31075 (Dmel_CG31075), Aldh (Dmel_CG3752); aldehyde dehydrogenase (NAD(P)+): Aldh-III (Dmel_CG11140); aldehyde dehydrogenase family 7 member A1: Aldh7A1 (Dmel_CG9629).
* 4-Aminobutyraldehyde => 4-Aminobutanoate. 4-Aminobutyraldehyde + NAD+ + H2O <=> 4-Aminobutanoate + NADH + H+ (R02549, EC 1.2.1.3). Catalysed by aldehyde dehydrogenase (NAD+): CG31075, Aldh; aldehyde dehydrogenase family 7 member A1: Aldh7A1.

## Compounds on the reference map, across all species
Acetyl-CoA; L-Aspartate; Malonyl-CoA; beta-Alanine; Propanoyl-CoA; Uracil; L-Histidine; 3-Oxopropanoate; Spermidine; 4-Aminobutanoate; Malonate; Carnosine; 5,6-Dihydrouracil; 4-Aminobutyraldehyde; Spermine; Propynoate; Pantothenate; Propenoyl-CoA; 1,3-Diaminopropane; 3-Hydroxypropanoate; N-Acetyl-beta-alanine; beta-Alanyl-N(pi)-methyl-L-histidine; beta-Alanyl-CoA; 3-Ureidopropionate; D-4'-Phosphopantothenate; Quinolinate; beta-Alanyl-L-arginine; beta-Alanyl-L-lysine; 3-Aminopropanal; 3-Hydroxypropionyl-CoA; beta-Nitropropanoate; 3-Aminopropiononitrile

The pathway described above: beta-Alanine metabolism - Drosophila melanogaster (fruit fly)
KEGG pathway dme00410
Class: Metabolism > Metabolism of other amino acids

## Modules complete in this genome
* Pyrimidine degradation, uracil => beta-alanine, thymine => 3-aminoisobutanoate (M00046)
* Malonate semialdehyde pathway, propanoyl-CoA => acetyl-CoA (M00013)

## Related pathways
* Fatty acid biosynthesis; Pyrimidine metabolism; Alanine, aspartate and glutamate metabolism; Arginine and proline metabolism; Propanoate metabolism; Pantothenate and CoA biosynthesis
